Organism: Zoysia japonica ssp. nagirizaki
Source: MapMan bin assignment (PLAZA 5.0)

Regulatory component (1):
Zjn_sc00146.1.g00480.1.sm.mkhc

MapMan bin: Vesicle trafficking > endocytic trafficking > ESCRT-mediated sorting > VPS4-VTA1 ESCRT-disassembly complex
Identifier: 22.4.1.4
Parent bin: Vesicle trafficking > endocytic trafficking > ESCRT-mediated sorting
Child terms with annotated genes: Vesicle trafficking > endocytic trafficking > ESCRT-mediated sorting > VPS4-VTA1 ESCRT-disassembly complex > regulatory component VTA1 (1)
